A KEGG organism pathway
Organism: Streptomyces yunnanensis (Prokaryotes > Bacteria > Actinomycetota > Streptomyces)
Derived from the reference map by orthology, which does not show that the pathway is active here.

## Genes
  secD (MOV08_33235): protein translocase subunit SecD [K03072]
  secD (MOV08_40360): protein translocase subunit SecD [K12257]
  secF (MOV08_33240): protein translocase subunit SecF [K03074]
  secE (MOV08_23615): preprotein translocase subunit SecE [K03073]
  secG (MOV08_30675): preprotein translocase subunit SecG [K03075]
  secY (MOV08_23790): preprotein translocase subunit SecY [K03076]
  yajC (MOV08_33230): preprotein translocase subunit YajC [K03210]
  yidC (MOV08_21425): membrane protein insertase YidC [K03217]
  MOV08_26350: YidC/Oxa1 family membrane protein insertase [K03217]
  secA (MOV08_25725): preprotein translocase subunit SecA [K03070; EC 7.4.2.8]
  ftsY (MOV08_13525): signal recognition particle-docking protein FtsY [K03110]
  ffh (MOV08_13495): signal recognition particle protein [K03106; EC 3.6.5.4]
  tatA (MOV08_04715): Sec-independent protein translocase subunit TatA [K03116]
  tatA (MOV08_19260): Sec-independent protein translocase subunit TatA [K03116]
  tatA (MOV08_32285): Sec-independent protein translocase subunit TatA [K03116]
  tatA (MOV08_38745): Sec-independent protein translocase subunit TatA [K03116]
  tatA (MOV08_42275): Sec-independent protein translocase subunit TatA [K03116]
  MOV08_15560: sec-independent translocase [K03117]
  MOV08_42260: sec-independent translocase [K03117]
  tatC (MOV08_32290): twin-arginine translocase subunit TatC [K03118]
  tatC (MOV08_38740): twin-arginine translocase subunit TatC [K03118]

This pathway is Bacterial secretion system - Streptomyces yunnanensis.
KEGG pathway syun03070
Class: Environmental Information Processing > Membrane transport
